Organism: Medicago truncatula
Source: MapMan bin assignment (PLAZA 5.0)

EEF1 aminoacyl-tRNA binding factor activity (23):
Medtr2g461200 Medtr5g088685 Medtr1g085410 Medtr2g005570 Medtr1g024175 Medtr1g495705 Medtr8g008740 Medtr1g095650 Medtr1g095703 Medtr1g013680 Medtr2g082730 Medtr4g014810 Medtr5g088660 Medtr3g058940 Medtr2g082665 Medtr6g021805 Medtr4g134770 Medtr5g037350 Medtr6g021800 Medtr1g101870 Medtr4g019610 Medtr8g014590 Medtr1g089520

EEF2 mRNA-translocation factor activity (15):
Medtr5g007970, Medtr5g096040, Medtr1g008370, Medtr6g003930, Medtr4g074580, Medtr2g069310, Medtr4g068290, Medtr1g056390, Medtr7g111650, Medtr3g113750, Medtr3g006810, Medtr1g107520, Medtr1g048000, Medtr2g069320, Medtr2g069050

EEF5 poly-P/G factor activity (7):
Medtr3g437680 Medtr4g109130 Medtr4g112440 Medtr4g130907 Medtr4g130917 Medtr5g042990 Medtr7g096510

MapMan bin: Protein biosynthesis > translation elongation
Identifier: 17.5
Parent bin: Protein biosynthesis
Child terms with annotated genes: Protein biosynthesis > translation elongation > eEF1 aminoacyl-tRNA binding factor activity (23); Protein biosynthesis > translation elongation > eEF2 mRNA-translocation factor activity (15); Protein biosynthesis > translation elongation > eEF5 poly-P/G elongation factor activity (7)
